A KEGG organism pathway
Organism: Azospirillum ramasamyi (Prokaryotes > Bacteria > Alphaproteobacteria > Azospirillum)
Projected from a reference pathway through KEGG orthologs, so not all of it need apply to this organism.

Reactions
  di-trans,poly-cis-Undecaprenyl diphosphate => di-trans,poly-cis-Undecaprenyl phosphate. di-trans,poly-cis-Undecaprenyl diphosphate + H2O <=> di-trans,poly-cis-Undecaprenyl phosphate + Orthophosphate (R05627, EC 3.6.1.27). Catalysed by undecaprenyl-diphosphatase: DM194_19230, DM194_11085; undecaprenyl-diphosphatase: DM194_22595.

Name of this pathway: Teichoic acid biosynthesis - Azospirillum ramasamyi
KEGG pathway azm00552
Class: Metabolism > Glycan biosynthesis and metabolism
